MapMan bin: Vesicle trafficking > post-Golgi trafficking > target membrane fusion > regulation > regulatory protein (VPS45)
Species: Beta vulgaris
Database: MapMan bin assignment (PLAZA 5.0)
Identifier: 22.3.5.2.1
Parent bin: Vesicle trafficking > post-Golgi trafficking > target membrane fusion > regulation

Genes assigned to this bin (1):
- EL10Ac5g10990
